L-kynurenine degradation in Ephemerocybe angulata

Class: Amino-acid degradation. Proteins placed by automatic annotation (unreviewed entries).

Sub-pathway: L-alanine and anthranilate from L-kynurenine
Step 1 of 1: kynureninase (EC 3.7.1.3). Genes: BNA5 (D9611_004613, A0A8H5B4M6), BNA5 (DFP72DRAFT_332801, A0A8H6IJ24)
  3-hydroxy-L-kynurenine + H2O = 3-hydroxyanthranilate + L-alanine + H(+) [RHEA:25143]
  L-kynurenine + H2O = anthranilate + L-alanine + H(+) [RHEA:16813]
